phytate degradation I in Heterosigma akashiwo
Subsystem of 16bestgem Heterosigma akashiwo, a genome-scale metabolic model of Heterosigma akashiwo. It holds 5 reactions and 13 genes.

1. RXN-7250
   D-myo-inositol (1,2,3) trisphosphate + H2O -> D-myo-inositol (1,2) bisphosphate + phosphate  (cytosol)
   Genes: (H_akashiwo_Contig1411_4_1 and H_akashiwo_Contig287_1_1) or (H_akashiwo_Contig2051_3_1 and H_akashiwo_Contig34_33_1 and H_akashiwo_Contig3477_4_1 and H_akashiwo_Contig82_29_1) or (H_akashiwo_Contig34_33_1) or (H_akashiwo_Contig581_13_1)

2. RXN-7246
   D-myo-inositol (1,2) bisphosphate + H2O -> 1D-myo-inositol 2-monophosphate + phosphate  (cytosol)
   Genes: (H_akashiwo_Contig1411_4_1 and H_akashiwo_Contig287_1_1) or (H_akashiwo_Contig2051_3_1 and H_akashiwo_Contig34_33_1 and H_akashiwo_Contig3477_4_1 and H_akashiwo_Contig82_29_1) or (H_akashiwo_Contig34_33_1) or (H_akashiwo_Contig581_13_1)

3. RXN-10949 (RXN-7253)
   1D-myo-inositol 2-monophosphate + H2O -> myo-inositol + phosphate  (cytosol)
   Genes: (H_akashiwo_Contig1_169_1) or (H_akashiwo_Contig2785_1_1) or (H_akashiwo_Contig2564_1_1) or (H_akashiwo_Contig2152_3_1 and H_akashiwo_Contig2785_1_1) or (H_akashiwo_Contig2152_3_1) or (H_akashiwo_Contig480_4_1)

4. myo-Inositol-hexakisphosphate 3-phosphohydrolase (RXN0-1001)
   H2O + phytate -> D-myo-inositol (1,2,4,5,6)-pentakisphosphate + phosphate  (cytosol)
   Genes: H_akashiwo_Contig2411_3_1

5. myo-Inositol 1-phosphate phosphahydrolase (RXN0-5408)
   H2O + 1D-myo-inositol 1-monophosphate -> myo-inositol + phosphate  (cytosol)
   Genes: (H_akashiwo_Contig2152_3_1 and H_akashiwo_Contig2785_1_1) or (H_akashiwo_Contig1_169_1) or (H_akashiwo_Contig480_4_1) or (H_akashiwo_Contig2564_1_1) or (H_akashiwo_Contig2785_1_1) or (H_akashiwo_Contig2152_3_1)

Genes: H_akashiwo_Contig1411_4_1, H_akashiwo_Contig287_1_1, H_akashiwo_Contig2051_3_1, H_akashiwo_Contig34_33_1, H_akashiwo_Contig3477_4_1, H_akashiwo_Contig82_29_1, H_akashiwo_Contig581_13_1, H_akashiwo_Contig1_169_1, H_akashiwo_Contig2785_1_1, H_akashiwo_Contig2564_1_1, H_akashiwo_Contig2152_3_1, H_akashiwo_Contig480_4_1, H_akashiwo_Contig2411_3_1